NAD(+) biosynthesis in Xenorhabdus szentirmaii DSM 16338

Class: Cofactor biosynthesis. Proteins placed by automatic annotation (unreviewed entries).

Sub-pathway: nicotinate D-ribonucleotide from nicotinate
Step 1 of 1: nicotinate phosphoribosyltransferase (EC 6.3.4.21). Genes: pncB (XSR1_220036, W1IW28)
  5-phospho-alpha-D-ribose 1-diphosphate + nicotinate + ATP + H2O = nicotinate beta-D-ribonucleotide + ADP + phosphate + diphosphate [RHEA:36163]

Sub-pathway: deamido-NAD(+) from nicotinate D-ribonucleotide
Step 1 of 1: nicotinate-nucleotide adenylyltransferase (EC 2.7.7.18). Genes: nadD (XSR1_300036, W1J0P6)
  nicotinate beta-D-ribonucleotide + ATP + H(+) = deamido-NAD(+) + diphosphate [RHEA:22860]

Sub-pathway: NAD(+) from deamido-NAD(+) (L-Gln route)
Step 1 of 1: NAD(+) synthase (glutamine-hydrolyzing) (EC 6.3.5.1). Genes: nadE (XSR1_110066, W1IU88)
  deamido-NAD(+) + L-glutamine + ATP + H2O = L-glutamate + AMP + diphosphate + NAD(+) + H(+) [RHEA:24384]
